Organism: Amborella trichopoda
Source: MapMan bin assignment (PLAZA 5.0)

Genes assigned to this bin (1):
- ATR0037G048

MapMan bin: Photosynthesis > photophosphorylation > photosystem I > assembly and maintenance > assembly factor (HCF101)
Identifier: 1.1.4.3.1
Parent bin: Photosynthesis > photophosphorylation > photosystem I > assembly and maintenance
